MapMan bin: Coenzyme metabolism > iron-sulfur cluster assembly machinery > plastidial SUF system > assembly phase > SUF-BCD scaffold complex > component SUF-D
Species: Physcomitrium patens
Database: MapMan bin assignment (PLAZA 5.0)
Identifier: 7.11.1.1.1.3
Parent bin: Coenzyme metabolism > iron-sulfur cluster assembly machinery > plastidial SUF system > assembly phase > SUF-BCD scaffold complex

Genes assigned to this bin (2):
- LOC112289924 (protein ABCI7, chloroplastic)
- Pp3c4_5260
